Lipid metabolism > lipid degradation > fatty acid degradation > core beta-oxidation
Oryza sativa ssp. indica, MapMan bin assignment (PLAZA 5.0)

Identifier: 5.7.3.2
Parent bin: Lipid metabolism > lipid degradation > fatty acid degradation
Child terms with annotated genes: Lipid metabolism > lipid degradation > fatty acid degradation > core beta-oxidation > acyl CoA oxidase (ACX) (6); Lipid metabolism > lipid degradation > fatty acid degradation > core beta-oxidation > multifunctional enzyme (MFP) (4); Lipid metabolism > lipid degradation > fatty acid degradation > core beta-oxidation > 3-ketoacyl-CoA thiolase (KAT) (2)

Lipid metabolism > lipid degradation > fatty acid degradation > core beta-oxidation > acyl CoA oxidase (ACX) (6):
OsR498G0100209800.01 OsR498G0509800400.01 OsR498G0612489500.01 OsR498G0612514800.01 OsR498G0612516000.01 OsR498G1120483200.01

Lipid metabolism > lipid degradation > fatty acid degradation > core beta-oxidation > multifunctional enzyme (MFP) (4):
- OsR498G0100901300.01
- OsR498G0203400100.01
- OsR498G0509768000.01
- OsR498G0510659700.01

Lipid metabolism > lipid degradation > fatty acid degradation > core beta-oxidation > 3-ketoacyl-CoA thiolase (KAT) (2):
- OsR498G0205010200.01
- OsR498G1018841900.01
